Organism: Luteimonas deserti. Proteins placed by automatic annotation (unreviewed entries).

Sub-pathway: 7,8-dihydroneopterin triphosphate from GTP
Step 1 of 1: GTP cyclohydrolase I (EC 3.5.4.16). Genes: folE2 (H0E82_15930, A0A7Z0QT08), folE (H0E82_03900, A0A7Z0TTL2)
  GTP + H2O = 7,8-dihydroneopterin 3'-triphosphate + formate + H(+) [RHEA:17473]

Pathway: 7,8-dihydroneopterin triphosphate biosynthesis (cofactor biosynthesis) in Luteimonas deserti.
